# Ubiquinone and other terpenoid-quinone biosynthesis - Flavobacterium magnum
KEGG pathway fmg00130
Organism: Flavobacterium magnum (Prokaryotes > Bacteria > Bacteroidota > Flavobacterium)
Genes are placed on KEGG's reference pathway by orthology. The organism may not use every step.
Only part of this genome's gene assignments is listed here.
Class: Metabolism > Metabolism of cofactors and vitamins

Ubiquinone (UQ), also called coenzyme Q, and plastoquinone (PQ) are electron carriers in oxidative phosphorylation and photosynthesis, respectively. The quinoid nucleus of ubiquinone is derived from the shikimate pathway; 4-hydroxybenzoate is directly formed from chorismate in bacteria, while it can be formed from either chorismate or tyrosine in yeast. The following biosynthesis of terpenoid moiety involves reactions of prenylation, decarboxylation, and three hydroxylations alternating with three methylations. The order of these reactions are somewhat different between bacteria and yeast. Phylloquinone (vitamin K1), menaquinone (vitamin K2), and tocopherol (vitamin E) are fat-soluble vitamins. Phylloquinone is a compound present in all photosynthetic plants serving as a cofactor for photosystem I-mediated electron transport. Menaquinone is an obligatory component of the electron-transfer pathway in bacteria.

Menaquinone biosynthesis, chorismate (+ polyprenyl-PP) => menaquinol (module M00116, partly present)
Step 1: Chorismate <=> Isochorismate. Reaction R01717.
Step 2: Isochorismate => 2-Succinyl-5-enolpyruvyl-6-hydroxy-3-cyclohexene-1-carboxylate. Isochorismate + 2-Oxoglutarate <=> 2-Succinyl-5-enolpyruvyl-6-hydroxy-3-cyclohexene-1-carboxylate + CO2 (R08165, EC 2.2.1.9). Catalysed by 2-succinyl-5-enolpyruvyl-6-hydroxy-3-cyclohexene-1-carboxylate synthase: menD (HYN48_10745).
Step 3: 2-Succinyl-5-enolpyruvyl-6-hydroxy-3-cyclohexene-1-carboxylate => (1R,6R)-6-Hydroxy-2-succinylcyclohexa-2,4-diene-1-carboxylate. Reaction R08166.
Step 4: (1R,6R)-6-Hydroxy-2-succinylcyclohexa-2,4-diene-1-carboxylate => 2-Succinylbenzoate. Reaction R04031.
Step 5: 2-Succinylbenzoate => 2-Succinylbenzoyl-CoA. Reaction R04030.
Step 6: 2-Succinylbenzoyl-CoA <=> 1,4-Dihydroxy-2-naphthoyl-CoA. 2-Succinylbenzoyl-CoA <=> 1,4-Dihydroxy-2-naphthoyl-CoA + H2O (R07263, EC 4.1.3.36). Catalysed by naphthoate synthase: HYN48_10775.
Step 7: 1,4-Dihydroxy-2-naphthoyl-CoA => 1,4-Dihydroxy-2-naphthoate. 1,4-Dihydroxy-2-naphthoyl-CoA + H2O <=> 1,4-Dihydroxy-2-naphthoate + CoA (R07262, EC 3.1.2.28). Catalysed by 1,4-dihydroxy-2-naphthoyl-CoA hydrolase: HYN48_10275.
Step 8: 1,4-Dihydroxy-2-naphthoate + all-trans-Polyprenyl diphosphate => Demethylmenaquinol. all-trans-Polyprenyl diphosphate + 1,4-Dihydroxy-2-naphthoate <=> Demethylmenaquinol + Diphosphate + CO2 (R10757, EC 2.5.1.74). Catalysed by 1,4-dihydroxy-2-naphthoate polyprenyltransferase: menA (HYN48_10790).
Step 9: Demethylmenaquinol => Menaquinol. Demethylmenaquinol + S-Adenosyl-L-methionine <=> Menaquinol + S-Adenosyl-L-homocysteine (R09736, EC 2.1.1.163). Catalysed by demethylmenaquinone methyltransferase / 2-methoxy-6-polyprenyl-1,4-benzoquinol methylase: HYN48_05730.

Further reactions
2-Methoxy-6-all-trans-polyprenyl-1,4-benzoquinol => 5-Methoxy-2-methyl-3-(all-trans-polyprenyl)benzene-1,4-diol. S-Adenosyl-L-methionine + 2-Methoxy-6-all-trans-polyprenyl-1,4-benzoquinol <=> S-Adenosyl-L-homocysteine + 5-Methoxy-2-methyl-3-(all-trans-polyprenyl)benzene-1,4-diol (R09737, EC 2.1.1.201). Catalysed by demethylmenaquinone methyltransferase / 2-methoxy-6-polyprenyl-1,4-benzoquinol methylase: HYN48_05730.
3-(4-Hydroxyphenyl)pyruvate => Homogentisate. 3-(4-Hydroxyphenyl)pyruvate + Oxygen <=> Homogentisate + CO2 (R02521, EC 1.13.11.27). Catalysed by 4-hydroxyphenylpyruvate dioxygenase: hppD (HYN48_03065).
4-Hydroxybenzoyl-CoA => 4-Hydroxybenzoate. 4-Hydroxybenzoyl-CoA + H2O <=> 4-Hydroxybenzoate + CoA (R01301, EC 3.1.2.23). Catalysed by 4-hydroxybenzoyl-CoA thioesterase: HYN48_11320.
2-Polyprenyl-6-methoxy-1,4-benzoquinone + S-Adenosyl-L-methionine <=> 2-Polyprenyl-3-methyl-6-methoxy-1,4-benzoquinone + S-Adenosyl-L-homocysteine (R08774). Catalysed by demethylmenaquinone methyltransferase / 2-methoxy-6-polyprenyl-1,4-benzoquinol methylase: HYN48_05730.
